EMBL GEMs Moraxella osloensis CCUG 350: PHAs Metabolism
Organism: Moraxella osloensis CCUG 350
24 reactions and 3 genes.
The model file names no subsystems; reactions are grouped by the subsystem or pathway that their identifiers have in BiGG, VMH, KEGG or MetaCyc, so a group may be only a fragment of its pathway.

- (R)-3-Hydroxydecanoyl-[acyl-carrier protein] + CoA ⇌ Acyl carrier protein + (R)-Hydroxydecanoyl-CoA in the cytosol. 3 Hydroxyacyl ACPCoA Transacylase, no gene assigned.
- (R)-3-Hydroxydodecanoyl-[acyl-carrier protein] + CoA ⇌ Acyl carrier protein + (R)-3-Hydroxydodecanoyl-CoA in the cytosol. 3 Hydroxyacyl ACPCoA Transacylase, no gene assigned.
- (R)-3-Hydroxytetradecanoyl-[acyl-carrier protein] + CoA ⇌ Acyl carrier protein + (R)-3-hydroxytetradecanoyl-coa in the cytosol. 3 Hydroxyacyl ACPCoA Transacylase, no gene assigned.
- (R)-3-Hydroxyhexanoyl-[acyl-carrier protein] + CoA ⇌ Acyl carrier protein + (R)-Hydroxyhexanoyl-CoA in the cytosol. 3 Hydroxyacyl ACPCoA Transacylase, no gene assigned.
- (R)-3-Hydroxyoctanoyl-[acyl-carrier protein] + CoA ⇌ Acyl carrier protein + (R)-Hydroxyoctanoyl-CoA in the cytosol. 3 Hydroxyacyl ACPCoA Transacylase, no gene assigned.
- (R)-Hydroxyoctanoyl-CoA + Medium-chain length Polyhydroxyalkanoate growing. → CoA + C8:0-Medium-chain length Polyhydroxyalkanoate. in the cytosol. PHAPC80, encoded by phaC.
- CoA + C8:0-Medium-chain length Polyhydroxyalkanoate. → (R)-Hydroxyoctanoyl-CoA + Medium-chain length Polyhydroxyalkanoate growing. in the cytosol. DPHAPC80, encoded by AXE82_RS01240.
- 3-Oxooctanoyl-CoA + H+ + NADPH ⇌ NADP+ + (R)-Hydroxyoctanoyl-CoA in the cytosol. 3R  3 Hydroxyacyl CoANADP oxidoreductase (EC 1.1.1.36), encoded by fabG.
- (R)-Hydroxydecanoyl-CoA + Medium-chain length Polyhydroxyalkanoate growing. → CoA + C10:0-Medium-chain length Polyhydroxyalkanoate. in the cytosol. PHAPC100, encoded by phaC.
- CoA + C10:0-Medium-chain length Polyhydroxyalkanoate. → (R)-Hydroxydecanoyl-CoA + Medium-chain length Polyhydroxyalkanoate growing. in the cytosol. DPHAPC100, encoded by AXE82_RS01240.
- 3-Oxodecanoyl-CoA + H+ + NADPH ⇌ NADP+ + (R)-Hydroxydecanoyl-CoA in the cytosol. 3R  3 Hydroxyacyl CoANADP oxidoreductase (EC 1.1.1.36), encoded by fabG.
- (R)-3-Hydroxydodecanoyl-CoA + Medium-chain length Polyhydroxyalkanoate growing. → CoA + C12:0-Medium-chain length Polyhydroxyalkanoate. in the cytosol. PHAPC120, encoded by phaC.
- CoA + C12:0-Medium-chain length Polyhydroxyalkanoate. → (R)-3-Hydroxydodecanoyl-CoA + Medium-chain length Polyhydroxyalkanoate growing. in the cytosol. DPHAPC120, encoded by AXE82_RS01240.
- 3-Oxododecanoyl-CoA + H+ + NADPH ⇌ NADP+ + (R)-3-Hydroxydodecanoyl-CoA in the cytosol. R  Hydroxyacyl CoANADP oxidoreductase, encoded by fabG.
- (R)-Hydroxydodecanoyl-5-en-CoA + Medium-chain length Polyhydroxyalkanoate growing. → CoA + C12:1-Medium-chain length Polyhydroxyalkanoate. in the cytosol. PHAPC121, encoded by phaC.
- CoA + C12:1-Medium-chain length Polyhydroxyalkanoate. → (R)-Hydroxydodecanoyl-5-en-CoA + Medium-chain length Polyhydroxyalkanoate growing. in the cytosol. DPHAPC121, encoded by AXE82_RS01240.
- (R)-3-hydroxytetradecanoyl-coa + Medium-chain length Polyhydroxyalkanoate growing. → CoA + C14:0-Medium-chain length Polyhydroxyalkanoate. in the cytosol. PHAPC140, encoded by phaC.
- CoA + C14:0-Medium-chain length Polyhydroxyalkanoate. → (R)-3-hydroxytetradecanoyl-coa + Medium-chain length Polyhydroxyalkanoate growing. in the cytosol. DPHAPC140, encoded by AXE82_RS01240.
- 3-Oxotetradecanoyl-CoA + H+ + NADPH ⇌ NADP+ + (R)-3-hydroxytetradecanoyl-coa in the cytosol. 3R  3 Hydroxyacyl CoANADP oxidoreductase (EC 1.1.1.36), encoded by fabG.
- (R)-3-hydroxy-cis-myristol-7-eoyl-CoA + Medium-chain length Polyhydroxyalkanoate growing. → CoA + C14:1-Medium-chain length Polyhydroxyalkanoate. in the cytosol. PHAPC141, encoded by phaC.
- CoA + C14:1-Medium-chain length Polyhydroxyalkanoate. → (R)-3-hydroxy-cis-myristol-7-eoyl-CoA + Medium-chain length Polyhydroxyalkanoate growing. in the cytosol. DPHAPC141, encoded by AXE82_RS01240.
- (R)-Hydroxyhexanoyl-CoA + Medium-chain length Polyhydroxyalkanoate growing. → CoA + C6:0-Medium-chain length Polyhydroxyalkanoate in the cytosol. PHAPC60, encoded by phaC.
- CoA + C6:0-Medium-chain length Polyhydroxyalkanoate → (R)-Hydroxyhexanoyl-CoA + Medium-chain length Polyhydroxyalkanoate growing. in the cytosol. DPHAPC60, encoded by AXE82_RS01240.
- 3-Oxohexanoyl-CoA + H+ + NADPH ⇌ NADP+ + (R)-Hydroxyhexanoyl-CoA in the cytosol. 3R  3 Hydroxyacyl CoANADP oxidoreductase (EC 1.1.1.36), encoded by fabG.